Alanine, aspartate and glutamate metabolism - Pantoea agglomerans C410P1
KEGG pathway pagc00250
Organism: Pantoea agglomerans C410P1 (Prokaryotes > Bacteria > Enterobacteria > Pantoea)
Derived from the reference map by orthology, which does not show that the pathway is active here.
Class: Metabolism > Amino acid metabolism

GABA (gamma-Aminobutyrate) shunt (module M00027, partly present):
Step 1: L-Glutamate => 4-Aminobutanoate. Reaction R00261. No gene is listed for this step.
Step 2: 4-Aminobutanoate <=> Succinate semialdehyde. 4-Aminobutanoate + 2-Oxoglutarate <=> Succinate semialdehyde + L-Glutamate (R01648, EC 2.6.1.19). Catalysed by 4-aminobutyrate aminotransferase: BEE12_21110; 4-aminobutyrate aminotransferase / (S)-3-amino-2-methylpropionate transaminase / 5-aminovalerate transaminase: BEE12_00030.
Step 3: Succinate semialdehyde => Succinate. Succinate semialdehyde + NAD+ + H2O <=> Succinate + NADH + H+ (R00713, EC 1.2.1.16, 1.2.1.24). Catalysed by succinate-semialdehyde dehydrogenase / glutarate-semialdehyde dehydrogenase: gabD (BEE12_00095), BEE12_13745; succinate-semialdehyde dehydrogenase: BEE12_21510. Alternatively: Succinate semialdehyde + NADP+ + H2O <=> Succinate + NADPH + H+ (R00714, EC 1.2.1.16, 1.2.1.79). Catalysed by succinate-semialdehyde dehydrogenase / glutarate-semialdehyde dehydrogenase: gabD, BEE12_13745; succinate-semialdehyde dehydrogenase: BEE12_21510.

Further reactions:
  L-Glutamate <=> Ammonia + 2-Oxoglutarate. L-Glutamate + NAD+ + H2O <=> 2-Oxoglutarate + Ammonia + NADH + H+ (R00243, EC 1.4.1.3). Catalysed by glutamate dehydrogenase (NAD(P)+): BEE12_20400.
  L-Glutamate <=> Ammonia + 2-Oxoglutarate. L-Glutamate + NADP+ + H2O <=> 2-Oxoglutarate + Ammonia + NADPH + H+ (R00248, EC 1.4.1.13, 1.4.1.3). Catalysed by glutamate dehydrogenase (NAD(P)+): BEE12_20400; glutamate synthase (NADPH) large chain: BEE12_09045.
  L-Glutamine + 2-Oxoglutarate => L-Glutamate. 2 L-Glutamate + NADP+ <=> L-Glutamine + 2-Oxoglutarate + NADPH + H+ (R00114, EC 1.4.1.13). Catalysed by glutamate synthase (NADPH) large chain: BEE12_09045.
  L-Glutamate => L-Glutamine. ATP + L-Glutamate + Ammonia <=> ADP + Orthophosphate + L-Glutamine (R00253, EC 6.3.1.2). Catalysed by glutamine synthetase: BEE12_06585.
  L-Glutamine => Ammonia + L-Glutamate. L-Glutamine + H2O <=> L-Glutamate + Ammonia (R00256, EC 3.5.1.2, 6.3.5.5). Catalysed by glutaminase: BEE12_19730; carbamoyl-phosphate synthase large subunit: BEE12_10155; carbamoyl-phosphate synthase small subunit: BEE12_10150.
  L-Glutamine => Carbamoyl phosphate. 2 ATP + L-Glutamine + HCO3- + H2O <=> 2 ADP + Orthophosphate + L-Glutamate + Carbamoyl phosphate (R00575, EC 6.3.5.5). Catalysed by carbamoyl-phosphate synthase large subunit: BEE12_10155; carbamoyl-phosphate synthase small subunit: BEE12_10150.
  2-Oxoglutaramate => 2-Oxoglutarate. 2-Oxoglutaramate + H2O <=> 2-Oxoglutarate + Ammonia (R00269, EC 3.5.1.3). Catalysed by omega-amidase: BEE12_11005.
  L-Glutamine => D-Glucosamine 6-phosphate. L-Glutamine + D-Fructose 6-phosphate <=> L-Glutamate + D-Glucosamine 6-phosphate (R00768, EC 2.6.1.16). Catalysed by glutamine---fructose-6-phosphate transaminase (isomerizing): BEE12_06810.
  L-Glutamine => 5-Phosphoribosylamine. 5-Phosphoribosylamine + Diphosphate + L-Glutamate <=> L-Glutamine + 5-Phospho-alpha-D-ribose 1-diphosphate + H2O (R01072, EC 2.4.2.14). Catalysed by amidophosphoribosyltransferase: BEE12_01210.
  L-Alanine <=> Pyruvate. L-Alanine + 2-Oxoglutarate <=> Pyruvate + L-Glutamate (R00258, EC 2.6.1.2). Catalysed by alanine-synthesizing transaminase: BEE12_01115.
  2-Oxosuccinamate => Oxaloacetate. 2-Oxosuccinamate + H2O <=> Oxaloacetate + Ammonia (R00348, EC 3.5.1.3). Catalysed by omega-amidase: BEE12_11005.
  L-Aspartate <=> Oxaloacetate. L-Aspartate + 2-Oxoglutarate <=> Oxaloacetate + L-Glutamate (R00355, EC 2.6.1.1). Catalysed by aspartate aminotransferase: BEE12_13545.
  L-Aspartate => Oxaloacetate. L-Aspartate + H2O + Oxygen <=> Oxaloacetate + Ammonia + Hydrogen peroxide (R00357, EC 1.4.3.16). Catalysed by L-aspartate oxidase: BEE12_02250.
  L-Aspartate => L-Alanine. L-Aspartate <=> L-Alanine + CO2 (R00397, EC 4.1.1.12). Catalysed by aspartate 4-decarboxylase: BEE12_19545.
  L-Asparagine => L-Aspartate. L-Asparagine + H2O <=> L-Aspartate + Ammonia (R00485, EC 3.5.1.1). Catalysed by L-asparaginase: BEE12_17680; L-asparaginase / beta-aspartyl-peptidase: BEE12_13170.
  L-Aspartate => Fumarate. L-Aspartate <=> Fumarate + Ammonia (R00490, EC 4.3.1.1). Catalysed by aspartate ammonia-lyase: BEE12_08950.
  L-Aspartate <=> L-Asparagine. ATP + L-Aspartate + L-Glutamine + H2O <=> AMP + Diphosphate + L-Asparagine + L-Glutamate (R00578, EC 6.3.5.4). Catalysed by asparagine synthase (glutamine-hydrolysing): asnB (BEE12_12375).
  L-Aspartate => N6-(1,2-Dicarboxyethyl)-AMP. GTP + IMP + L-Aspartate <=> GDP + Orthophosphate + N6-(1,2-Dicarboxyethyl)-AMP (R01135, EC 6.3.4.4). Catalysed by adenylosuccinate synthase: BEE12_04430.
  N6-(1,2-Dicarboxyethyl)-AMP => Fumarate. N6-(1,2-Dicarboxyethyl)-AMP <=> Fumarate + AMP (R01083, EC 4.3.2.2). Catalysed by adenylosuccinate lyase: BEE12_14410.
  L-Aspartate => N-Carbamoyl-L-aspartate. Carbamoyl phosphate + L-Aspartate <=> Orthophosphate + N-Carbamoyl-L-aspartate (R01397, EC 2.1.3.2). Catalysed by aspartate carbamoyltransferase catalytic subunit: BEE12_09465; aspartate carbamoyltransferase regulatory subunit: BEE12_09460.
  L-Aspartate => N-(L-Arginino)succinate. ATP + L-Citrulline + L-Aspartate <=> AMP + Diphosphate + N-(L-Arginino)succinate (R01954, EC 6.3.4.5). Catalysed by argininosuccinate synthase: BEE12_06130.
  N-(L-Arginino)succinate => Fumarate. N-(L-Arginino)succinate <=> Fumarate + L-Arginine (R01086, EC 4.3.2.1). Catalysed by argininosuccinate lyase: BEE12_06125.

Compounds on the reference map, across all species:
Ammonia; Pyruvate; L-Glutamate; 2-Oxoglutarate; Oxaloacetate; L-Alanine; Succinate; L-Aspartate; L-Glutamine; Fumarate; L-Asparagine; Citrate; Carbamoyl phosphate; Succinate semialdehyde; 4-Aminobutanoate; D-Glucosamine 6-phosphate; D-Aspartate; N-Carbamoyl-L-aspartate; 2-Oxoglutaramate; N-Acetyl-L-aspartate; 2-Oxosuccinamate; 5-Phosphoribosylamine; N-(L-Arginino)succinate; N6-(1,2-Dicarboxyethyl)-AMP; (S)-1-Pyrroline-5-carboxylate; N-Acetylaspartylglutamate; beta-Citryl-L-glutamate; N-Acetylaspartylglutamylglutamate

Related pathways:
  Glycolysis / Gluconeogenesis; Citrate cycle (TCA cycle); Arginine biosynthesis; Purine metabolism; Pyrimidine metabolism; Glycine, serine and threonine metabolism; Monobactam biosynthesis; Lysine biosynthesis; Arginine and proline metabolism; Histidine metabolism; beta-Alanine metabolism; Cyanoamino acid metabolism; D-Amino acid metabolism; Glutathione metabolism; Amino sugar and nucleotide sugar metabolism; Pyruvate metabolism; Glyoxylate and dicarboxylate metabolism; Butanoate metabolism; C5-Branched dibasic acid metabolism; Nicotinate and nicotinamide metabolism; Pantothenate and CoA biosynthesis; Porphyrin metabolism; Nitrogen metabolism
